A KEGG organism pathway
Organism: Pectobacterium punjabense (Prokaryotes > Bacteria > Enterobacteria > Pectobacterium)
Genes are placed on KEGG's reference pathway by orthology. The organism may not use every step.

## Reaction sequence 1
Step 1: L-Glutamate => L-Glutamyl 5-phosphate. ATP + L-Glutamate <=> ADP + L-Glutamyl 5-phosphate (R00239, EC 2.7.2.11). Catalysed by glutamate 5-kinase: proB (E2566_16525).
Step 2: L-Glutamyl 5-phosphate => L-Glutamate 5-semialdehyde. L-Glutamate 5-semialdehyde + Orthophosphate + NADP+ <=> L-Glutamyl 5-phosphate + NADPH + H+ (R03313, EC 1.2.1.41). Catalysed by glutamate-5-semialdehyde dehydrogenase: proA (E2566_16520).
Step 3: L-Glutamate 5-semialdehyde <=> (S)-1-Pyrroline-5-carboxylate. L-Glutamate 5-semialdehyde <=> (S)-1-Pyrroline-5-carboxylate + H2O (R03314). Non-enzymatic.
Step 4: (S)-1-Pyrroline-5-carboxylate <=> L-Proline. L-Proline + NADP+ <=> (S)-1-Pyrroline-5-carboxylate + NADPH + H+ (R01251, EC 1.5.1.2). Catalysed by pyrroline-5-carboxylate reductase: E2566_17355.

## Reaction sequence 2
Step 1: L-Proline => (S)-1-Pyrroline-5-carboxylate. L-Proline + Quinone <=> (S)-1-Pyrroline-5-carboxylate + Hydroquinone (R01253, EC 1.5.5.2). Catalysed by RHH-type transcriptional regulator, proline utilization regulon repressor / proline dehydrogenase / delta 1-pyrroline-5-carboxylate dehydrogenase: putA (E2566_20430).
Step 2: (S)-1-Pyrroline-5-carboxylate <=> L-Glutamate 5-semialdehyde. L-Glutamate 5-semialdehyde <=> (S)-1-Pyrroline-5-carboxylate + H2O (R03314). Non-enzymatic.
Step 3: L-Glutamate 5-semialdehyde => L-Glutamate. L-Glutamate 5-semialdehyde + NADP+ + H2O <=> L-Glutamate + NADPH + H+ (R13148, EC 1.2.1.88). Catalysed by RHH-type transcriptional regulator, proline utilization regulon repressor / proline dehydrogenase / delta 1-pyrroline-5-carboxylate dehydrogenase: putA.

## Reaction sequence 3 (genes listed for only part of it)
Step 1: L-Arginine => Agmatine. L-Arginine <=> Agmatine + CO2 (R00566, EC 4.1.1.19). Catalysed by arginine decarboxylase: speA (E2566_18740).
Step 2: Agmatine => Putrescine. Reaction R01157. No gene is listed for this step.
Step 3: New starting compound: S-Adenosyl-L-methionine => S-Adenosylmethioninamine. S-Adenosyl-L-methionine + H+ <=> S-Adenosylmethioninamine + CO2 (R00178, EC 4.1.1.50). Catalysed by S-adenosylmethionine decarboxylase: speD (E2566_16150).
Step 4: S-Adenosylmethioninamine + Putrescine => Spermidine. S-Adenosylmethioninamine + Putrescine <=> 5'-Methylthioadenosine + Spermidine (R01920, EC 2.5.1.16). Catalysed by spermidine synthase: speE (E2566_16145).

## Further reactions
- (S)-1-Pyrroline-5-carboxylate <=> L-Proline. L-Proline + NAD+ <=> (S)-1-Pyrroline-5-carboxylate + NADH + H+ (R01248, EC 1.5.1.2). Catalysed by pyrroline-5-carboxylate reductase: E2566_17355.
- L-Ornithine => Putrescine. L-Ornithine <=> Putrescine + CO2 (R00670, EC 4.1.1.17). Catalysed by ornithine decarboxylase: E2566_05080.
- Agmatine => N-Carbamoylputrescine. Agmatine + H2O <=> N-Carbamoylputrescine + Ammonia (R01416, EC 3.5.3.12). Catalysed by agmatine deiminase: aguA (E2566_00715).
- N-Carbamoylputrescine => Putrescine. N-Carbamoylputrescine + H2O <=> Putrescine + CO2 + Ammonia (R01152, EC 3.5.1.53). Catalysed by N-carbamoylputrescine amidase: aguB (E2566_00710).
- 4-Aminobutyraldehyde => 4-Aminobutanoate. 4-Aminobutyraldehyde + NAD+ + H2O <=> 4-Aminobutanoate + NADH + H+ (R02549, EC 1.2.1.19). Catalysed by aminobutyraldehyde dehydrogenase: patD (E2566_07660).
- Putrescine => 4-Aminobutyraldehyde. Putrescine + 2-Oxoglutarate <=> 4-Aminobutyraldehyde + L-Glutamate (R01155, EC 2.6.1.82). Catalysed by putrescine aminotransferase: E2566_02735, ygjG (E2566_07665).
- L-Glutamate 5-semialdehyde => L-Glutamate. L-Glutamate 5-semialdehyde + NAD+ + H2O <=> L-Glutamate + NADH + H+ (R00245, EC 1.2.1.88). Catalysed by RHH-type transcriptional regulator, proline utilization regulon repressor / proline dehydrogenase / delta 1-pyrroline-5-carboxylate dehydrogenase: putA.
- (S)-1-Pyrroline-5-carboxylate => L-Glutamate. (S)-1-Pyrroline-5-carboxylate + NAD+ + 2 H2O <=> L-Glutamate + NADH + H+ (R00707, EC 1.2.1.88). Catalysed by RHH-type transcriptional regulator, proline utilization regulon repressor / proline dehydrogenase / delta 1-pyrroline-5-carboxylate dehydrogenase: putA.
- L-1-Pyrroline-3-hydroxy-5-carboxylate => Hydroxyproline. Hydroxyproline + NAD+ <=> L-1-Pyrroline-3-hydroxy-5-carboxylate + NADH + H+ (R03291, EC 1.5.1.2). Catalysed by pyrroline-5-carboxylate reductase: E2566_17355.
- L-1-Pyrroline-3-hydroxy-5-carboxylate => Hydroxyproline. Hydroxyproline + NADP+ <=> L-1-Pyrroline-3-hydroxy-5-carboxylate + NADPH + H+ (R03293, EC 1.5.1.2). Catalysed by pyrroline-5-carboxylate reductase: E2566_17355.
- L-4-Hydroxyglutamate semialdehyde => L-erythro-4-Hydroxyglutamate. L-erythro-4-Hydroxyglutamate + NADH + H+ <=> L-4-Hydroxyglutamate semialdehyde + NAD+ + H2O (R05051, EC 1.2.1.88). Catalysed by RHH-type transcriptional regulator, proline utilization regulon repressor / proline dehydrogenase / delta 1-pyrroline-5-carboxylate dehydrogenase: putA.
- L-erythro-4-Hydroxyglutamate => (4R)-4-Hydroxy-2-oxoglutarate. L-erythro-4-Hydroxyglutamate + 2-Oxoglutarate <=> (4R)-4-Hydroxy-2-oxoglutarate + L-Glutamate (R05052, EC 2.6.1.1). Catalysed by aspartate aminotransferase: E2566_09560.
- L-erythro-4-Hydroxyglutamate => (4R)-4-Hydroxy-2-oxoglutarate. D-Aspartate + (4R)-4-Hydroxy-2-oxoglutarate <=> Oxaloacetate + L-erythro-4-Hydroxyglutamate (R05053, EC 2.6.1.21). Catalysed by D-alanine transaminase: E2566_14960.
- L-1-Pyrroline-3-hydroxy-5-carboxylate => L-erythro-4-Hydroxyglutamate. L-1-Pyrroline-3-hydroxy-5-carboxylate + NAD+ + 2 H2O <=> L-erythro-4-Hydroxyglutamate + NADH + H+ (R04444, EC 1.2.1.88). Catalysed by RHH-type transcriptional regulator, proline utilization regulon repressor / proline dehydrogenase / delta 1-pyrroline-5-carboxylate dehydrogenase: putA.
- L-1-Pyrroline-3-hydroxy-5-carboxylate => L-erythro-4-Hydroxyglutamate. L-1-Pyrroline-3-hydroxy-5-carboxylate + NADP+ + 2 H2O <=> L-erythro-4-Hydroxyglutamate + NADPH + H+ (R04445, EC 1.2.1.88). Catalysed by RHH-type transcriptional regulator, proline utilization regulon repressor / proline dehydrogenase / delta 1-pyrroline-5-carboxylate dehydrogenase: putA.
- Peptide => L-Proline. Peptide + H2O <=> L-Proline + Peptide (R00135, EC 3.4.11.5). Catalysed by proline iminopeptidase: E2566_14225.

The pathway described above: Arginine and proline metabolism - Pectobacterium punjabense
KEGG pathway ppuj00330
Class: Metabolism > Amino acid metabolism

## Modules complete in this genome
- Proline biosynthesis, glutamate => proline (M00015)
- Proline degradation, proline => glutamate (M00970)
